Cell wall polysaccharide biosynthesis in Nocardia flavorosea

Class: Cell wall biogenesis. Proteins placed by automatic annotation (unreviewed entries).

Other members. Genes: HGA15_08590 (A0A846YET8)
